# Q8S213
Organism: Oryza sativa Japonica Group

Receptors in cell-cell communication lists:
1. Os03g0819900: listed by PlantPhoneDB; from orthologs
2. Os05g0461300: listed by PlantPhoneDB; from orthologs
3. Os07g0239400: listed by PlantPhoneDB; from orthologs
4. PIP1-1 (Aquaporin PIP1-1): listed by PlantPhoneDB; from orthologs
5. PIP1-2 (Probable aquaporin PIP1-2): listed by PlantPhoneDB; from orthologs
6. SYP121 (Syntaxin-121): listed by PlantPhoneDB; from orthologs